Thiosulfate disproportionation III (rhodanese)

Organism: Asparagus officinalis
Source: Plant Reactome R-AOF-1119581; GO: sulfur compound metabolic process (GO:0006790)

Inferred computationally, by protein orthology, from the curated rice pathway; names of forms and residue numbers follow that pathway's proteins.

Part of: Inorganic nutrients metabolism

Steps:

Step 1. thiosulfate+hydrogen cyanide->sulfite+thiocyanate
HCN + thiosulfate => H2SO3 + thiocyanate
Takes place in: cytosol
Catalyst: LOC109833087, thiosulfate-cyanide sulfurtransferase activity (EC 2.8.1.1)
Where:
  HCN = hydrogen cyanide
  H2SO3 = sulfurous acid

Participating genes (1): LOC109833087